5-phospho-alpha-D-ribose 1-diphosphate biosynthesis in Notoacmeibacter ruber

Class: Metabolic intermediate biosynthesis. Proteins placed by automatic annotation (unreviewed entries).

Sub-pathway: 5-phospho-alpha-D-ribose 1-diphosphate from D-ribose 5-phosphate (route I)
Step 1 of 1: ribose-phosphate diphosphokinase (EC 2.7.6.1). Genes: prs (D8780_09050, A0A3L7JCX7)
  D-ribose 5-phosphate + ATP = 5-phospho-alpha-D-ribose 1-diphosphate + AMP + H(+) [RHEA:15609]

Not placed at a step:
Member: phosphopentomutase (EC 5.4.2.7). Genes: deoB (D8780_12930, A0A3L7JEX4)
  2-deoxy-alpha-D-ribose 1-phosphate = 2-deoxy-D-ribose 5-phosphate [RHEA:27658]
  alpha-D-ribose 1-phosphate = D-ribose 5-phosphate [RHEA:18793]
